EMBL GEMs Chlorobium tepidum TLS: Anaplerotic Reactions
Organism: Chlorobium tepidum TLS
4 reactions and 5 genes.
The model file names no subsystems; reactions are grouped by the subsystem or pathway that their identifiers have in BiGG, VMH, KEGG or MetaCyc, so a group may be only a fragment of its pathway.

reaction | equation | compartment | EC | gene rule | PMID
Inorganic diphosphatase | H2O + Diphosphate → H+ + 2 Phosphate | cytosol | 3.6.1.1 | NP_662440.1 or NP_662595.1 or NP_662961.1 | -
Inorganic triphosphatase | H2O + Inorganic triphosphate → H+ + Phosphate + Diphosphate | cytosol | 3.6.1.25 | NP_662440.1 or NP_662595.1 | -
Phosphoenolpyruvate carboxylase | CO2 + H2O + Phosphoenolpyruvate → H+ + Oxaloacetate + Phosphate | cytosol | 4.1.1.31 | NP_662523.1 | -
Phosphoenolpyruvate carboxykinase | ATP + Oxaloacetate → ADP + CO2 + Phosphoenolpyruvate | cytosol | 4.1.1.49 | NP_663106.1 | -

Genes: NP_662440.1, NP_662595.1, NP_662961.1, NP_662523.1, NP_663106.1